Thiamine diphosphate biosynthesis in Rhodomicrobium vannielii ATCC 17100

Class: Cofactor biosynthesis. Proteins placed by automatic annotation (unreviewed entries).

Sub-pathway: thiamine phosphate from 4-amino-2-methyl-5-diphosphomethylpyrimidine and 4-methyl-5-(2-phosphoethyl)-thiazole
Step 1 of 1: thiamine phosphate synthase (EC 2.5.1.3). Genes: Rvan_0862 (E3I1R9)
  2-(2-carboxy-4-methylthiazol-5-yl)ethyl phosphate + 4-amino-2-methyl-5-(diphosphooxymethyl)pyrimidine + 2 H(+) = thiamine phosphate + CO2 + diphosphate [RHEA:47848]
  2-[(2R,5Z)-2-carboxy-4-methylthiazol-5(2H)-ylidene]ethyl phosphate + 4-amino-2-methyl-5-(diphosphooxymethyl)pyrimidine + 2 H(+) = thiamine phosphate + CO2 + diphosphate [RHEA:47844]
  4-methyl-5-(2-phosphooxyethyl)-thiazole + 4-amino-2-methyl-5-(diphosphooxymethyl)pyrimidine + H(+) = thiamine phosphate + diphosphate [RHEA:22328]

Sub-pathway: thiamine diphosphate from thiamine phosphate
Step 1 of 1: thiamine-phosphate kinase (EC 2.7.4.16). Genes: thiL (Rvan_0732, E3I0J8)
  thiamine phosphate + ATP = thiamine diphosphate + ADP [RHEA:15913]

Not placed at a step:
Member: phosphomethylpyrimidine synthase (EC 4.1.99.17). Genes: thiC (Rvan_2426, E3I5C9)
  5-amino-1-(5-phospho-beta-D-ribosyl)imidazole + S-adenosyl-L-methionine = 4-amino-2-methyl-5-(phosphooxymethyl)pyrimidine + CO + 5'-deoxyadenosine + formate + L-methionine + 3 H(+) [RHEA:24840]
Member: thiazole synthase (EC 2.8.1.10). Genes: thiG (Rvan_0863, E3I1S0)
  [ThiS sulfur-carrier protein]-C-terminal-Gly-aminoethanethioate + 2-iminoacetate + 1-deoxy-D-xylulose 5-phosphate = [ThiS sulfur-carrier protein]-C-terminal Gly-Gly + 2-[(2R,5Z)-2-carboxy-4-methylthiazol-5(2H)-ylidene]ethyl phosphate + 2 H2O + H(+) [RHEA:26297]
Other members. Genes: Rvan_2133 (E3I2J9)
